Organism: Oryza nivara
Source: OnivaraCyc enzyme list, placed on PMN pathways by enzyme name (computationally predicted pathway/genome database)

Reaction steps:
1. L-selenocysteine + S-adenosyl-L-methionine => Se-methyl-L-selenocysteine + S-adenosyl-L-homocysteine + H+ (EC 2.1.1.280)
   enzyme: selenocysteine methyltransferase, encoded by ONIVA10G09800
2. Se-methyl-L-selenocysteine + H2O => methaneselenol + pyruvate + ammonium (EC 4.4.1.11)
   no enzyme is linked to this step in the database

Genes (1): ONIVA10G09800

The pathway described above is: seleno-amino acid detoxification and volatilization III

Identifier: PWY-6933
Synonyms: Se volatilization III; Se-amino acid detoxification and volatilization III; selenium volatilization III; seleno-compound volatilization III; dimethyldiselenide biosynthesis; DMeDSe biosynthesis; DMDSe biosynthesis
Pathway class: Seleno-Amino Acid Detoxification
Linked pathways: L-selenocysteine -> seleno-amino acid biosynthesis (plants)
Evidence in the reference record: computational

Summary (from the reference record of this pathway):
General Background Selenium is an essential micronutrient for animals and humans but has not yet been proven to be an essential micronutrient for land plants [PMID 11683552, 16307305]. There is evidence, however, of Chlamydomonas proteins that contains a selenocysteine residue suggesting that algal species might also require Se0 [PMID 17105189, 12110581]. The health requirement of Se0 for humans and animals can be met by crops and forage plants that contain selenocompounds. Helianthus annuus among the oilseed crops was shown to be a good source for this micronutrient [PMID 15012198]. In addition, there is evidence that certain seleno-compounds, including selenomethylselenocysteine, have anti-carcinogenic properties [PMID 21213327, 14748935]. Despite its importance as a micronutrient, higher concentrations of Se0 are toxic to humans, other animals, and plants largely because transporters and enzymes involved in sulfur and sulfo-compound metabolism can often erroneously substitute Se0 for sulfur and can misincorporate seleno-amino acids into proteins [PMID 21913064, 12753978, 16661781]. In general, plants take up both selenate and selenite from soil. A series of reduction steps converts selenate to selenide / hydrogen selenide and this is assimilated into the seleno-amino acids selenocysteine and selenomethionine [PMID 19309459]. In Se accumulator plants, these seleno-amino acids may be modified to create organic seleno-compounds for storage. Seasonal weeds like Silene gallica and Avena sterilis ludoviciana along with perennial weeds like Cirsium arvense employ this strategy and accumulate high amounts of Se0 [PMID 19800657]. Se accumulation can help to protect plants against attacks by prairie dogs, insects, and fungi (see refs in [PMID 21628258]). Other plants, like Arabidopsis thaliana col generate seleno-compounds as well, but rather than storing them, they transform them into less toxic volatile compounds such as dimethyl diselenide (DMDSe) that can then be released from the plants [PMID 10759525]. This process is also called phytovolatilization [PMID 19656903]. While these strategies directly benefit the plants that employ them, they can also be put to use for the phytoremediation of seleniferous soils that contain dangerously high amounts of Se0. Numerous insights into endogenous seleno-compound metabolism in plants have been gained through efforts to engineer plants that show improved selenium phytoremediation abilities [PMID 15005814, 19800657, 19893365, 17445958, 10759525]. About this pathway To reduce the risk of misincorporating selenocysteine into proteins, this compound can be methylated to form the non-coding seleno-amino acid selenomethylselenocysteine. Some Se hyperaccumulating plants may contain very high levels of this compound. In addition Se-non-accumulators and accumulators may also further metabolize selenomethylselenocysteine to produce the volatile dimethyl diselenide. For example, this compound, and not dimethyl selenide appears to be the only seleno-volatile compound produced by the hyperaccumulator Astragalus bisulcatus whereas both are made by Brassica juncea [PMID 14671009]. The exact steps involved in this pathway have not been elucidated. It is possible that a series of reactions involving first a selenium methylselenocysteine selenoxide intermediate and then a methaneseleniol intermediate are required, similar to the enzymatic steps observed for dimethyldisulfide biosynthesis [PMID 16307305]. It is also possible that some of the selenocysteine can be shunted toward dimethyl selenide production if enzymes such as the bacterial thiopurine methyltransferase are found to occur in plants [PMID 12003960, 16307305]. Selenocysteine may also be used to form L-γ-glutamyl-Se-methylselenocysteine as this compound has been seen to accumulate in Arabidopsis over-expressing a selenocysteine methyltransferase enzyme and natively, in the hyperaccumulator Astragalus bisulcatus [PMID 5370015, 16307305].
